Phytohormone action > ethylene > perception and signal transduction > receptor protein (ETR/ERS)
Calamus simplicifolius, MapMan bin assignment (PLAZA 5.0)

Identifier: 11.5.2.1
Parent bin: Phytohormone action > ethylene > perception and signal transduction

Genes assigned to this bin (7):
CALSI_Maker00015706, CALSI_Maker00041694, CALSI_Maker00047600, CALSI_Maker00016907, CALSI_Maker00035602, CALSI_Maker00014726, CALSI_Maker00009475
